Organism: Homo sapiens

Predicted complexes listed under this subunit:
- NDST3, [this subunit], NDST4 [hu.MAP3]
- [this subunit], PRIMPOL, TWNK [hu.MAP3]
- TNFAIP1, [this subunit], KCTD10 [hu.MAP, hu.MAP2]
- CLGN, NDST3, TPSB2, [this subunit], LMF1, GAL3ST2, NDST4 [hu.MAP3]

Subunit: KCTD13